# Cornified envelope formation - Bacteroides zoogleoformans
KEGG pathway bzg04382
Organism: Bacteroides zoogleoformans (Prokaryotes > Bacteria > Bacteroidota > Bacteroides)
Genes are placed on KEGG's reference pathway by orthology. The organism may not use every step.
Class: Organismal Systems > Development and regeneration

Genes
* C4H11_00760: 8-amino-7-oxononanoate synthase [K00654; EC 2.3.1.50]
* C4H11_04150: beta-glycosidase [K01201; EC 3.2.1.45]
* hutH (C4H11_10255): histidine ammonia-lyase [K01745; EC 4.3.1.3]
